# Carbon fixation in photosynthetic organisms - Sellimonas intestinalis
KEGG pathway sint00710
Organism: Sellimonas intestinalis (Prokaryotes > Bacteria > Clostridia > Sellimonas)
Genes are placed on KEGG's reference pathway by orthology. The organism may not use every step.
Class: Metabolism > Energy metabolism

[Reductive pentose phosphate cycle (Calvin cycle) (module M00165, partly present)]
Step 1: CO2 + D-Ribulose 1,5-bisphosphate => 3-Phospho-D-glycerate. Reaction R00024. No gene is listed for this step.
Step 2: 3-Phospho-D-glycerate => 3-Phospho-D-glyceroyl phosphate. ATP + 3-Phospho-D-glycerate <=> ADP + 3-Phospho-D-glyceroyl phosphate (R01512, EC 2.7.2.3). Catalysed by phosphoglycerate kinase: K5I26_12710.
Step 3: 3-Phospho-D-glyceroyl phosphate => D-Glyceraldehyde 3-phosphate. D-Glyceraldehyde 3-phosphate + Orthophosphate + NAD+ <=> 3-Phospho-D-glyceroyl phosphate + NADH + H+ (R01061, EC 1.2.1.12). Catalysed by glyceraldehyde 3-phosphate dehydrogenase (phosphorylating): gap (K5I26_12715).
Step 4: D-Glyceraldehyde 3-phosphate <=> Glycerone phosphate (R01015, EC 5.3.1.1). Catalysed by triosephosphate isomerase (TIM): K5I26_04090, tpiA (K5I26_12705).
Step 5: D-Glyceraldehyde 3-phosphate + Glycerone phosphate => D-Fructose 1,6-bisphosphate. D-Fructose 1,6-bisphosphate <=> Glycerone phosphate + D-Glyceraldehyde 3-phosphate (R01068, EC 4.1.2.13). Catalysed by fructose-bisphosphate aldolase, class II: fba (K5I26_05425).
Step 6: D-Fructose 1,6-bisphosphate => D-Fructose 6-phosphate. D-Fructose 1,6-bisphosphate + H2O <=> D-Fructose 6-phosphate + Orthophosphate (R00762, EC 3.1.3.11). Catalysed by fructose-1,6-bisphosphatase III: K5I26_09970.
Step 7: D-Fructose 6-phosphate + D-Glyceraldehyde 3-phosphate <=> D-Erythrose 4-phosphate + D-Xylulose 5-phosphate (R01067, EC 2.2.1.1). Catalysed by transketolase: K5I26_02325, K5I26_02330.
Step 8: D-Erythrose 4-phosphate + Glycerone phosphate => Sedoheptulose 1,7-bisphosphate. Sedoheptulose 1,7-bisphosphate <=> Glycerone phosphate + D-Erythrose 4-phosphate (R01829, EC 4.1.2.13). Catalysed by fructose-bisphosphate aldolase, class II: fba.
Step 9: From the product of step 7: D-Erythrose 4-phosphate + D-Fructose 6-phosphate => Sedoheptulose 7-phosphate + D-Glyceraldehyde 3-phosphate. Sedoheptulose 7-phosphate + D-Glyceraldehyde 3-phosphate <=> D-Erythrose 4-phosphate + D-Fructose 6-phosphate (R08575, EC 2.2.1.2). Catalysed by transaldolase: fsa (K5I26_02335).
Step 10: From the product of step 8: Sedoheptulose 1,7-bisphosphate => Sedoheptulose 7-phosphate. Reaction R01845. No gene is listed for this step.
Step 11: Sedoheptulose 7-phosphate + D-Glyceraldehyde 3-phosphate <=> D-Ribose 5-phosphate + D-Xylulose 5-phosphate (R01641, EC 2.2.1.1). Catalysed by transketolase: K5I26_02325, K5I26_02330.
Step 12: D-Ribose 5-phosphate <=> D-Ribulose 5-phosphate (R01056, EC 5.3.1.6). Catalysed by ribose 5-phosphate isomerase B: K5I26_04105.
Step 13: From the product of step 11: D-Xylulose 5-phosphate => D-Ribulose 5-phosphate. D-Ribulose 5-phosphate <=> D-Xylulose 5-phosphate (R01529, EC 5.1.3.1). Catalysed by ribulose-phosphate 3-epimerase: rpe (K5I26_07930).
Step 14: D-Ribulose 5-phosphate => D-Ribulose 1,5-bisphosphate. Reaction R01523. No gene is listed for this step.

[Further reactions]
* Pyruvate => Phosphoenolpyruvate. ATP + Pyruvate + Orthophosphate <=> AMP + Phosphoenolpyruvate + Diphosphate (R00206, EC 2.7.9.1). Catalysed by pyruvate, orthophosphate dikinase: ppdK (K5I26_08340).
* Oxaloacetate => Phosphoenolpyruvate. ATP + Oxaloacetate <=> ADP + Phosphoenolpyruvate + CO2 (R00341, EC 4.1.1.49). Catalysed by phosphoenolpyruvate carboxykinase (ATP): pckA (K5I26_11170).

[Other genes on the map]
* rpiB (K5I26_00910): ribose 5-phosphate isomerase
* rpiB (K5I26_04095): ribose 5-phosphate isomerase
